L-asparagine biosynthesis in Sphingobacterium nematocida

Class: Amino-acid biosynthesis. Proteins placed by automatic annotation (unreviewed entries).

Sub-pathway: L-asparagine from L-aspartate (ammonia route)
Step 1 of 1: aspartate--ammonia ligase (EC 6.3.1.1). Genes: asnA (SAMN05660841_01119, A0A1T5C4Y0)
  L-aspartate + NH4(+) + ATP = L-asparagine + AMP + diphosphate + H(+) [RHEA:11372]
